# Cell division > cell cycle organisation > chromosome segregation > kinetochore proteins

Organism: Solanum lycopersicum
Source: MapMan bin assignment (MapMan store resource 539)

Cell division > cell cycle organisation > chromosome segregation > kinetochore proteins > kinetochore assembly protein (CENP-C) (1):
LOC543949

Cell division > cell cycle organisation > chromosome segregation > kinetochore proteins > NDC80 outer kinetochore complex (6):
LOC101249025 LOC101260043 LOC101260147 LOC101260628 LOC101265872 Solyc01g104520

Cell division > cell cycle organisation > chromosome segregation > kinetochore proteins > center kinetochore protein (Mis12) (1):
- LOC101266808 (protein MIS12 homolog)

Identifier: 13.2.3.3
Parent bin: Cell division > cell cycle organisation > chromosome segregation
Child terms with annotated genes: Cell division > cell cycle organisation > chromosome segregation > kinetochore proteins > kinetochore assembly protein (CENP-C) (1); Cell division > cell cycle organisation > chromosome segregation > kinetochore proteins > NDC80 outer kinetochore complex (6); Cell division > cell cycle organisation > chromosome segregation > kinetochore proteins > center kinetochore protein (Mis12) (1)
